# evm_27.TU.AmTr_v1.0_scaffold00024.47 targets (part 13 of 15)

Organism: Amborella trichopoda
Source: PlantRegMap
Method: promoter scan with the factor's binding motif, no further support

Genes with the motif in their promoter, continued:
evm_27.TU.AmTr_v1.0_scaffold00108.23, evm_27.TU.AmTr_v1.0_scaffold00108.25, evm_27.TU.AmTr_v1.0_scaffold00108.26, evm_27.TU.AmTr_v1.0_scaffold00108.28, evm_27.TU.AmTr_v1.0_scaffold00108.33, evm_27.TU.AmTr_v1.0_scaffold00108.39, evm_27.TU.AmTr_v1.0_scaffold00108.4, evm_27.TU.AmTr_v1.0_scaffold00108.40, evm_27.TU.AmTr_v1.0_scaffold00108.5, evm_27.TU.AmTr_v1.0_scaffold00108.6, evm_27.TU.AmTr_v1.0_scaffold00108.7, evm_27.TU.AmTr_v1.0_scaffold00108.8, evm_27.TU.AmTr_v1.0_scaffold00109.108, evm_27.TU.AmTr_v1.0_scaffold00109.11, evm_27.TU.AmTr_v1.0_scaffold00109.112, evm_27.TU.AmTr_v1.0_scaffold00109.113, evm_27.TU.AmTr_v1.0_scaffold00109.114, evm_27.TU.AmTr_v1.0_scaffold00109.115, evm_27.TU.AmTr_v1.0_scaffold00109.117, evm_27.TU.AmTr_v1.0_scaffold00109.118, evm_27.TU.AmTr_v1.0_scaffold00109.12, evm_27.TU.AmTr_v1.0_scaffold00109.120, evm_27.TU.AmTr_v1.0_scaffold00109.121, evm_27.TU.AmTr_v1.0_scaffold00109.129, evm_27.TU.AmTr_v1.0_scaffold00109.13,
evm_27.TU.AmTr_v1.0_scaffold00109.131, evm_27.TU.AmTr_v1.0_scaffold00109.132, evm_27.TU.AmTr_v1.0_scaffold00109.134, evm_27.TU.AmTr_v1.0_scaffold00109.137, evm_27.TU.AmTr_v1.0_scaffold00109.139, evm_27.TU.AmTr_v1.0_scaffold00109.14, evm_27.TU.AmTr_v1.0_scaffold00109.140, evm_27.TU.AmTr_v1.0_scaffold00109.141, evm_27.TU.AmTr_v1.0_scaffold00109.143, evm_27.TU.AmTr_v1.0_scaffold00109.146, evm_27.TU.AmTr_v1.0_scaffold00109.15, evm_27.TU.AmTr_v1.0_scaffold00109.150, evm_27.TU.AmTr_v1.0_scaffold00109.155, evm_27.TU.AmTr_v1.0_scaffold00109.156, evm_27.TU.AmTr_v1.0_scaffold00109.157, evm_27.TU.AmTr_v1.0_scaffold00109.160, evm_27.TU.AmTr_v1.0_scaffold00109.161, evm_27.TU.AmTr_v1.0_scaffold00109.164, evm_27.TU.AmTr_v1.0_scaffold00109.165, evm_27.TU.AmTr_v1.0_scaffold00109.17, evm_27.TU.AmTr_v1.0_scaffold00109.18, evm_27.TU.AmTr_v1.0_scaffold00109.2, evm_27.TU.AmTr_v1.0_scaffold00109.22, evm_27.TU.AmTr_v1.0_scaffold00109.23, evm_27.TU.AmTr_v1.0_scaffold00109.25,
evm_27.TU.AmTr_v1.0_scaffold00109.27, evm_27.TU.AmTr_v1.0_scaffold00109.28, evm_27.TU.AmTr_v1.0_scaffold00109.37, evm_27.TU.AmTr_v1.0_scaffold00109.38, evm_27.TU.AmTr_v1.0_scaffold00109.41, evm_27.TU.AmTr_v1.0_scaffold00109.43, evm_27.TU.AmTr_v1.0_scaffold00109.44, evm_27.TU.AmTr_v1.0_scaffold00109.46, evm_27.TU.AmTr_v1.0_scaffold00109.5, evm_27.TU.AmTr_v1.0_scaffold00109.50, evm_27.TU.AmTr_v1.0_scaffold00109.51, evm_27.TU.AmTr_v1.0_scaffold00109.53, evm_27.TU.AmTr_v1.0_scaffold00109.55, evm_27.TU.AmTr_v1.0_scaffold00109.56, evm_27.TU.AmTr_v1.0_scaffold00109.58, evm_27.TU.AmTr_v1.0_scaffold00109.6, evm_27.TU.AmTr_v1.0_scaffold00109.61, evm_27.TU.AmTr_v1.0_scaffold00109.62, evm_27.TU.AmTr_v1.0_scaffold00109.64, evm_27.TU.AmTr_v1.0_scaffold00109.65, evm_27.TU.AmTr_v1.0_scaffold00109.67, evm_27.TU.AmTr_v1.0_scaffold00109.7, evm_27.TU.AmTr_v1.0_scaffold00109.70, evm_27.TU.AmTr_v1.0_scaffold00109.75, evm_27.TU.AmTr_v1.0_scaffold00109.77,
evm_27.TU.AmTr_v1.0_scaffold00109.78, evm_27.TU.AmTr_v1.0_scaffold00109.79, evm_27.TU.AmTr_v1.0_scaffold00109.8, evm_27.TU.AmTr_v1.0_scaffold00109.80, evm_27.TU.AmTr_v1.0_scaffold00109.81, evm_27.TU.AmTr_v1.0_scaffold00109.83, evm_27.TU.AmTr_v1.0_scaffold00109.84, evm_27.TU.AmTr_v1.0_scaffold00109.88, evm_27.TU.AmTr_v1.0_scaffold00109.91, evm_27.TU.AmTr_v1.0_scaffold00109.92, evm_27.TU.AmTr_v1.0_scaffold00109.93, evm_27.TU.AmTr_v1.0_scaffold00109.96, evm_27.TU.AmTr_v1.0_scaffold00109.98, evm_27.TU.AmTr_v1.0_scaffold00109.99, evm_27.TU.AmTr_v1.0_scaffold00110.1, evm_27.TU.AmTr_v1.0_scaffold00110.100, evm_27.TU.AmTr_v1.0_scaffold00110.104, evm_27.TU.AmTr_v1.0_scaffold00110.108, evm_27.TU.AmTr_v1.0_scaffold00110.109, evm_27.TU.AmTr_v1.0_scaffold00110.112, evm_27.TU.AmTr_v1.0_scaffold00110.113, evm_27.TU.AmTr_v1.0_scaffold00110.114, evm_27.TU.AmTr_v1.0_scaffold00110.115, evm_27.TU.AmTr_v1.0_scaffold00110.117, evm_27.TU.AmTr_v1.0_scaffold00110.118,
evm_27.TU.AmTr_v1.0_scaffold00110.119, evm_27.TU.AmTr_v1.0_scaffold00110.12, evm_27.TU.AmTr_v1.0_scaffold00110.120, evm_27.TU.AmTr_v1.0_scaffold00110.122, evm_27.TU.AmTr_v1.0_scaffold00110.124, evm_27.TU.AmTr_v1.0_scaffold00110.125, evm_27.TU.AmTr_v1.0_scaffold00110.128, evm_27.TU.AmTr_v1.0_scaffold00110.129, evm_27.TU.AmTr_v1.0_scaffold00110.13, evm_27.TU.AmTr_v1.0_scaffold00110.14, evm_27.TU.AmTr_v1.0_scaffold00110.17, evm_27.TU.AmTr_v1.0_scaffold00110.18, evm_27.TU.AmTr_v1.0_scaffold00110.19, evm_27.TU.AmTr_v1.0_scaffold00110.2, evm_27.TU.AmTr_v1.0_scaffold00110.21, evm_27.TU.AmTr_v1.0_scaffold00110.27, evm_27.TU.AmTr_v1.0_scaffold00110.3, evm_27.TU.AmTr_v1.0_scaffold00110.32, evm_27.TU.AmTr_v1.0_scaffold00110.34, evm_27.TU.AmTr_v1.0_scaffold00110.35, evm_27.TU.AmTr_v1.0_scaffold00110.36, evm_27.TU.AmTr_v1.0_scaffold00110.38, evm_27.TU.AmTr_v1.0_scaffold00110.40, evm_27.TU.AmTr_v1.0_scaffold00110.45, evm_27.TU.AmTr_v1.0_scaffold00110.46,
evm_27.TU.AmTr_v1.0_scaffold00110.47, evm_27.TU.AmTr_v1.0_scaffold00110.49, evm_27.TU.AmTr_v1.0_scaffold00110.51, evm_27.TU.AmTr_v1.0_scaffold00110.53, evm_27.TU.AmTr_v1.0_scaffold00110.54, evm_27.TU.AmTr_v1.0_scaffold00110.55, evm_27.TU.AmTr_v1.0_scaffold00110.56, evm_27.TU.AmTr_v1.0_scaffold00110.57, evm_27.TU.AmTr_v1.0_scaffold00110.58, evm_27.TU.AmTr_v1.0_scaffold00110.59, evm_27.TU.AmTr_v1.0_scaffold00110.65, evm_27.TU.AmTr_v1.0_scaffold00110.66, evm_27.TU.AmTr_v1.0_scaffold00110.67, evm_27.TU.AmTr_v1.0_scaffold00110.68, evm_27.TU.AmTr_v1.0_scaffold00110.71, evm_27.TU.AmTr_v1.0_scaffold00110.74, evm_27.TU.AmTr_v1.0_scaffold00110.78, evm_27.TU.AmTr_v1.0_scaffold00110.79, evm_27.TU.AmTr_v1.0_scaffold00110.8, evm_27.TU.AmTr_v1.0_scaffold00110.81, evm_27.TU.AmTr_v1.0_scaffold00110.82, evm_27.TU.AmTr_v1.0_scaffold00110.84, evm_27.TU.AmTr_v1.0_scaffold00110.86, evm_27.TU.AmTr_v1.0_scaffold00110.88, evm_27.TU.AmTr_v1.0_scaffold00110.89,
evm_27.TU.AmTr_v1.0_scaffold00110.90, evm_27.TU.AmTr_v1.0_scaffold00110.92, evm_27.TU.AmTr_v1.0_scaffold00110.97, evm_27.TU.AmTr_v1.0_scaffold00110.98, evm_27.TU.AmTr_v1.0_scaffold00110.99, evm_27.TU.AmTr_v1.0_scaffold00111.103, evm_27.TU.AmTr_v1.0_scaffold00111.104, evm_27.TU.AmTr_v1.0_scaffold00111.105, evm_27.TU.AmTr_v1.0_scaffold00111.11, evm_27.TU.AmTr_v1.0_scaffold00111.111, evm_27.TU.AmTr_v1.0_scaffold00111.112, evm_27.TU.AmTr_v1.0_scaffold00111.114, evm_27.TU.AmTr_v1.0_scaffold00111.115, evm_27.TU.AmTr_v1.0_scaffold00111.117, evm_27.TU.AmTr_v1.0_scaffold00111.121, evm_27.TU.AmTr_v1.0_scaffold00111.126, evm_27.TU.AmTr_v1.0_scaffold00111.128, evm_27.TU.AmTr_v1.0_scaffold00111.129, evm_27.TU.AmTr_v1.0_scaffold00111.13, evm_27.TU.AmTr_v1.0_scaffold00111.130, evm_27.TU.AmTr_v1.0_scaffold00111.131, evm_27.TU.AmTr_v1.0_scaffold00111.132, evm_27.TU.AmTr_v1.0_scaffold00111.133, evm_27.TU.AmTr_v1.0_scaffold00111.135, evm_27.TU.AmTr_v1.0_scaffold00111.16,
evm_27.TU.AmTr_v1.0_scaffold00111.18, evm_27.TU.AmTr_v1.0_scaffold00111.2, evm_27.TU.AmTr_v1.0_scaffold00111.20, evm_27.TU.AmTr_v1.0_scaffold00111.21, evm_27.TU.AmTr_v1.0_scaffold00111.25, evm_27.TU.AmTr_v1.0_scaffold00111.27, evm_27.TU.AmTr_v1.0_scaffold00111.29, evm_27.TU.AmTr_v1.0_scaffold00111.3, evm_27.TU.AmTr_v1.0_scaffold00111.32, evm_27.TU.AmTr_v1.0_scaffold00111.33, evm_27.TU.AmTr_v1.0_scaffold00111.34, evm_27.TU.AmTr_v1.0_scaffold00111.35, evm_27.TU.AmTr_v1.0_scaffold00111.36, evm_27.TU.AmTr_v1.0_scaffold00111.38, evm_27.TU.AmTr_v1.0_scaffold00111.41, evm_27.TU.AmTr_v1.0_scaffold00111.42, evm_27.TU.AmTr_v1.0_scaffold00111.44, evm_27.TU.AmTr_v1.0_scaffold00111.45, evm_27.TU.AmTr_v1.0_scaffold00111.47, evm_27.TU.AmTr_v1.0_scaffold00111.48, evm_27.TU.AmTr_v1.0_scaffold00111.51, evm_27.TU.AmTr_v1.0_scaffold00111.52, evm_27.TU.AmTr_v1.0_scaffold00111.53, evm_27.TU.AmTr_v1.0_scaffold00111.54, evm_27.TU.AmTr_v1.0_scaffold00111.56,
evm_27.TU.AmTr_v1.0_scaffold00111.59, evm_27.TU.AmTr_v1.0_scaffold00111.62, evm_27.TU.AmTr_v1.0_scaffold00111.64, evm_27.TU.AmTr_v1.0_scaffold00111.65, evm_27.TU.AmTr_v1.0_scaffold00111.66, evm_27.TU.AmTr_v1.0_scaffold00111.67, evm_27.TU.AmTr_v1.0_scaffold00111.69, evm_27.TU.AmTr_v1.0_scaffold00111.72, evm_27.TU.AmTr_v1.0_scaffold00111.75, evm_27.TU.AmTr_v1.0_scaffold00111.78, evm_27.TU.AmTr_v1.0_scaffold00111.8, evm_27.TU.AmTr_v1.0_scaffold00111.80, evm_27.TU.AmTr_v1.0_scaffold00111.83, evm_27.TU.AmTr_v1.0_scaffold00111.86, evm_27.TU.AmTr_v1.0_scaffold00111.87, evm_27.TU.AmTr_v1.0_scaffold00111.88, evm_27.TU.AmTr_v1.0_scaffold00111.89, evm_27.TU.AmTr_v1.0_scaffold00111.91, evm_27.TU.AmTr_v1.0_scaffold00111.98, evm_27.TU.AmTr_v1.0_scaffold00111.99, evm_27.TU.AmTr_v1.0_scaffold00112.10, evm_27.TU.AmTr_v1.0_scaffold00112.11, evm_27.TU.AmTr_v1.0_scaffold00112.18, evm_27.TU.AmTr_v1.0_scaffold00112.21, evm_27.TU.AmTr_v1.0_scaffold00112.23,
evm_27.TU.AmTr_v1.0_scaffold00112.24, evm_27.TU.AmTr_v1.0_scaffold00112.25, evm_27.TU.AmTr_v1.0_scaffold00112.26, evm_27.TU.AmTr_v1.0_scaffold00112.27, evm_27.TU.AmTr_v1.0_scaffold00112.29, evm_27.TU.AmTr_v1.0_scaffold00112.30, evm_27.TU.AmTr_v1.0_scaffold00112.32, evm_27.TU.AmTr_v1.0_scaffold00112.33, evm_27.TU.AmTr_v1.0_scaffold00112.34, evm_27.TU.AmTr_v1.0_scaffold00112.35, evm_27.TU.AmTr_v1.0_scaffold00112.39, evm_27.TU.AmTr_v1.0_scaffold00112.4, evm_27.TU.AmTr_v1.0_scaffold00112.40, evm_27.TU.AmTr_v1.0_scaffold00112.9, evm_27.TU.AmTr_v1.0_scaffold00113.1, evm_27.TU.AmTr_v1.0_scaffold00113.10, evm_27.TU.AmTr_v1.0_scaffold00113.14, evm_27.TU.AmTr_v1.0_scaffold00113.16, evm_27.TU.AmTr_v1.0_scaffold00113.18, evm_27.TU.AmTr_v1.0_scaffold00113.21, evm_27.TU.AmTr_v1.0_scaffold00113.22, evm_27.TU.AmTr_v1.0_scaffold00113.24, evm_27.TU.AmTr_v1.0_scaffold00113.25, evm_27.TU.AmTr_v1.0_scaffold00113.27, evm_27.TU.AmTr_v1.0_scaffold00113.28,
evm_27.TU.AmTr_v1.0_scaffold00113.29, evm_27.TU.AmTr_v1.0_scaffold00113.3, evm_27.TU.AmTr_v1.0_scaffold00113.33, evm_27.TU.AmTr_v1.0_scaffold00113.5, evm_27.TU.AmTr_v1.0_scaffold00113.6, evm_27.TU.AmTr_v1.0_scaffold00113.7, evm_27.TU.AmTr_v1.0_scaffold00113.8, evm_27.TU.AmTr_v1.0_scaffold00113.9, evm_27.TU.AmTr_v1.0_scaffold00114.10, evm_27.TU.AmTr_v1.0_scaffold00114.12, evm_27.TU.AmTr_v1.0_scaffold00114.17, evm_27.TU.AmTr_v1.0_scaffold00114.21, evm_27.TU.AmTr_v1.0_scaffold00114.22, evm_27.TU.AmTr_v1.0_scaffold00114.23, evm_27.TU.AmTr_v1.0_scaffold00114.25, evm_27.TU.AmTr_v1.0_scaffold00114.26, evm_27.TU.AmTr_v1.0_scaffold00114.3, evm_27.TU.AmTr_v1.0_scaffold00114.34, evm_27.TU.AmTr_v1.0_scaffold00114.37, evm_27.TU.AmTr_v1.0_scaffold00114.40, evm_27.TU.AmTr_v1.0_scaffold00114.41, evm_27.TU.AmTr_v1.0_scaffold00114.46, evm_27.TU.AmTr_v1.0_scaffold00114.50, evm_27.TU.AmTr_v1.0_scaffold00114.51, evm_27.TU.AmTr_v1.0_scaffold00114.52,
evm_27.TU.AmTr_v1.0_scaffold00114.57, evm_27.TU.AmTr_v1.0_scaffold00114.59, evm_27.TU.AmTr_v1.0_scaffold00114.62, evm_27.TU.AmTr_v1.0_scaffold00114.66, evm_27.TU.AmTr_v1.0_scaffold00114.69, evm_27.TU.AmTr_v1.0_scaffold00114.8, evm_27.TU.AmTr_v1.0_scaffold00114.9, evm_27.TU.AmTr_v1.0_scaffold00115.11, evm_27.TU.AmTr_v1.0_scaffold00115.13, evm_27.TU.AmTr_v1.0_scaffold00115.2, evm_27.TU.AmTr_v1.0_scaffold00115.21, evm_27.TU.AmTr_v1.0_scaffold00115.22, evm_27.TU.AmTr_v1.0_scaffold00115.4, evm_27.TU.AmTr_v1.0_scaffold00115.5, evm_27.TU.AmTr_v1.0_scaffold00115.6, evm_27.TU.AmTr_v1.0_scaffold00115.7, evm_27.TU.AmTr_v1.0_scaffold00116.16, evm_27.TU.AmTr_v1.0_scaffold00116.17, evm_27.TU.AmTr_v1.0_scaffold00116.18, evm_27.TU.AmTr_v1.0_scaffold00116.19, evm_27.TU.AmTr_v1.0_scaffold00116.24, evm_27.TU.AmTr_v1.0_scaffold00116.37, evm_27.TU.AmTr_v1.0_scaffold00116.48, evm_27.TU.AmTr_v1.0_scaffold00116.5, evm_27.TU.AmTr_v1.0_scaffold00117.16,
evm_27.TU.AmTr_v1.0_scaffold00117.19, evm_27.TU.AmTr_v1.0_scaffold00117.2, evm_27.TU.AmTr_v1.0_scaffold00117.22, evm_27.TU.AmTr_v1.0_scaffold00117.3, evm_27.TU.AmTr_v1.0_scaffold00117.36, evm_27.TU.AmTr_v1.0_scaffold00117.38, evm_27.TU.AmTr_v1.0_scaffold00117.4, evm_27.TU.AmTr_v1.0_scaffold00117.40, evm_27.TU.AmTr_v1.0_scaffold00117.41, evm_27.TU.AmTr_v1.0_scaffold00117.42, evm_27.TU.AmTr_v1.0_scaffold00117.49, evm_27.TU.AmTr_v1.0_scaffold00117.54, evm_27.TU.AmTr_v1.0_scaffold00117.55, evm_27.TU.AmTr_v1.0_scaffold00117.57, evm_27.TU.AmTr_v1.0_scaffold00117.58, evm_27.TU.AmTr_v1.0_scaffold00117.62, evm_27.TU.AmTr_v1.0_scaffold00117.66, evm_27.TU.AmTr_v1.0_scaffold00117.7, evm_27.TU.AmTr_v1.0_scaffold00117.8, evm_27.TU.AmTr_v1.0_scaffold00117.9, evm_27.TU.AmTr_v1.0_scaffold00118.11, evm_27.TU.AmTr_v1.0_scaffold00118.12, evm_27.TU.AmTr_v1.0_scaffold00118.13, evm_27.TU.AmTr_v1.0_scaffold00118.16, evm_27.TU.AmTr_v1.0_scaffold00118.19,
evm_27.TU.AmTr_v1.0_scaffold00118.21, evm_27.TU.AmTr_v1.0_scaffold00118.24, evm_27.TU.AmTr_v1.0_scaffold00118.29, evm_27.TU.AmTr_v1.0_scaffold00118.3, evm_27.TU.AmTr_v1.0_scaffold00118.5, evm_27.TU.AmTr_v1.0_scaffold00118.6, evm_27.TU.AmTr_v1.0_scaffold00118.9, evm_27.TU.AmTr_v1.0_scaffold00119.1, evm_27.TU.AmTr_v1.0_scaffold00119.100, evm_27.TU.AmTr_v1.0_scaffold00119.101, evm_27.TU.AmTr_v1.0_scaffold00119.106, evm_27.TU.AmTr_v1.0_scaffold00119.110, evm_27.TU.AmTr_v1.0_scaffold00119.113, evm_27.TU.AmTr_v1.0_scaffold00119.115, evm_27.TU.AmTr_v1.0_scaffold00119.117, evm_27.TU.AmTr_v1.0_scaffold00119.118, evm_27.TU.AmTr_v1.0_scaffold00119.12, evm_27.TU.AmTr_v1.0_scaffold00119.17, evm_27.TU.AmTr_v1.0_scaffold00119.21, evm_27.TU.AmTr_v1.0_scaffold00119.22, evm_27.TU.AmTr_v1.0_scaffold00119.23, evm_27.TU.AmTr_v1.0_scaffold00119.25, evm_27.TU.AmTr_v1.0_scaffold00119.29, evm_27.TU.AmTr_v1.0_scaffold00119.30, evm_27.TU.AmTr_v1.0_scaffold00119.31,
evm_27.TU.AmTr_v1.0_scaffold00119.32, evm_27.TU.AmTr_v1.0_scaffold00119.33, evm_27.TU.AmTr_v1.0_scaffold00119.34, evm_27.TU.AmTr_v1.0_scaffold00119.37, evm_27.TU.AmTr_v1.0_scaffold00119.39, evm_27.TU.AmTr_v1.0_scaffold00119.4, evm_27.TU.AmTr_v1.0_scaffold00119.40, evm_27.TU.AmTr_v1.0_scaffold00119.41, evm_27.TU.AmTr_v1.0_scaffold00119.43, evm_27.TU.AmTr_v1.0_scaffold00119.44, evm_27.TU.AmTr_v1.0_scaffold00119.45, evm_27.TU.AmTr_v1.0_scaffold00119.48, evm_27.TU.AmTr_v1.0_scaffold00119.49, evm_27.TU.AmTr_v1.0_scaffold00119.5, evm_27.TU.AmTr_v1.0_scaffold00119.52, evm_27.TU.AmTr_v1.0_scaffold00119.54, evm_27.TU.AmTr_v1.0_scaffold00119.56, evm_27.TU.AmTr_v1.0_scaffold00119.58, evm_27.TU.AmTr_v1.0_scaffold00119.60, evm_27.TU.AmTr_v1.0_scaffold00119.61, evm_27.TU.AmTr_v1.0_scaffold00119.63, evm_27.TU.AmTr_v1.0_scaffold00119.65, evm_27.TU.AmTr_v1.0_scaffold00119.66, evm_27.TU.AmTr_v1.0_scaffold00119.67, evm_27.TU.AmTr_v1.0_scaffold00119.69,
evm_27.TU.AmTr_v1.0_scaffold00119.73, evm_27.TU.AmTr_v1.0_scaffold00119.75, evm_27.TU.AmTr_v1.0_scaffold00119.76, evm_27.TU.AmTr_v1.0_scaffold00119.78, evm_27.TU.AmTr_v1.0_scaffold00119.79, evm_27.TU.AmTr_v1.0_scaffold00119.80, evm_27.TU.AmTr_v1.0_scaffold00119.81, evm_27.TU.AmTr_v1.0_scaffold00119.82, evm_27.TU.AmTr_v1.0_scaffold00119.83, evm_27.TU.AmTr_v1.0_scaffold00119.85, evm_27.TU.AmTr_v1.0_scaffold00119.86, evm_27.TU.AmTr_v1.0_scaffold00119.93, evm_27.TU.AmTr_v1.0_scaffold00119.95, evm_27.TU.AmTr_v1.0_scaffold00119.97, evm_27.TU.AmTr_v1.0_scaffold00119.98, evm_27.TU.AmTr_v1.0_scaffold00120.1, evm_27.TU.AmTr_v1.0_scaffold00120.11, evm_27.TU.AmTr_v1.0_scaffold00120.13, evm_27.TU.AmTr_v1.0_scaffold00120.14, evm_27.TU.AmTr_v1.0_scaffold00120.16, evm_27.TU.AmTr_v1.0_scaffold00120.2, evm_27.TU.AmTr_v1.0_scaffold00120.3, evm_27.TU.AmTr_v1.0_scaffold00120.31, evm_27.TU.AmTr_v1.0_scaffold00120.33, evm_27.TU.AmTr_v1.0_scaffold00120.37,
evm_27.TU.AmTr_v1.0_scaffold00120.40, evm_27.TU.AmTr_v1.0_scaffold00120.41, evm_27.TU.AmTr_v1.0_scaffold00120.42, evm_27.TU.AmTr_v1.0_scaffold00120.45, evm_27.TU.AmTr_v1.0_scaffold00120.46, evm_27.TU.AmTr_v1.0_scaffold00120.47, evm_27.TU.AmTr_v1.0_scaffold00120.5, evm_27.TU.AmTr_v1.0_scaffold00120.52, evm_27.TU.AmTr_v1.0_scaffold00120.55, evm_27.TU.AmTr_v1.0_scaffold00120.61, evm_27.TU.AmTr_v1.0_scaffold00121.11, evm_27.TU.AmTr_v1.0_scaffold00121.17, evm_27.TU.AmTr_v1.0_scaffold00121.19, evm_27.TU.AmTr_v1.0_scaffold00121.2, evm_27.TU.AmTr_v1.0_scaffold00121.23, evm_27.TU.AmTr_v1.0_scaffold00121.24, evm_27.TU.AmTr_v1.0_scaffold00121.3, evm_27.TU.AmTr_v1.0_scaffold00121.35, evm_27.TU.AmTr_v1.0_scaffold00121.36, evm_27.TU.AmTr_v1.0_scaffold00121.38, evm_27.TU.AmTr_v1.0_scaffold00121.39, evm_27.TU.AmTr_v1.0_scaffold00121.4, evm_27.TU.AmTr_v1.0_scaffold00121.40, evm_27.TU.AmTr_v1.0_scaffold00121.5, evm_27.TU.AmTr_v1.0_scaffold00121.7,
evm_27.TU.AmTr_v1.0_scaffold00122.13, evm_27.TU.AmTr_v1.0_scaffold00122.14, evm_27.TU.AmTr_v1.0_scaffold00122.15, evm_27.TU.AmTr_v1.0_scaffold00122.16, evm_27.TU.AmTr_v1.0_scaffold00122.17, evm_27.TU.AmTr_v1.0_scaffold00122.18, evm_27.TU.AmTr_v1.0_scaffold00122.19, evm_27.TU.AmTr_v1.0_scaffold00122.20, evm_27.TU.AmTr_v1.0_scaffold00122.21, evm_27.TU.AmTr_v1.0_scaffold00122.29, evm_27.TU.AmTr_v1.0_scaffold00122.30, evm_27.TU.AmTr_v1.0_scaffold00122.31, evm_27.TU.AmTr_v1.0_scaffold00122.34, evm_27.TU.AmTr_v1.0_scaffold00122.35, evm_27.TU.AmTr_v1.0_scaffold00122.36, evm_27.TU.AmTr_v1.0_scaffold00122.38, evm_27.TU.AmTr_v1.0_scaffold00122.39, evm_27.TU.AmTr_v1.0_scaffold00122.4, evm_27.TU.AmTr_v1.0_scaffold00122.41, evm_27.TU.AmTr_v1.0_scaffold00122.45, evm_27.TU.AmTr_v1.0_scaffold00122.49, evm_27.TU.AmTr_v1.0_scaffold00122.5, evm_27.TU.AmTr_v1.0_scaffold00122.50, evm_27.TU.AmTr_v1.0_scaffold00122.52, evm_27.TU.AmTr_v1.0_scaffold00122.53,
evm_27.TU.AmTr_v1.0_scaffold00122.54, evm_27.TU.AmTr_v1.0_scaffold00122.59, evm_27.TU.AmTr_v1.0_scaffold00122.60, evm_27.TU.AmTr_v1.0_scaffold00122.61, evm_27.TU.AmTr_v1.0_scaffold00122.63, evm_27.TU.AmTr_v1.0_scaffold00122.65, evm_27.TU.AmTr_v1.0_scaffold00122.67, evm_27.TU.AmTr_v1.0_scaffold00122.71, evm_27.TU.AmTr_v1.0_scaffold00122.72, evm_27.TU.AmTr_v1.0_scaffold00122.75, evm_27.TU.AmTr_v1.0_scaffold00122.77, evm_27.TU.AmTr_v1.0_scaffold00123.12, evm_27.TU.AmTr_v1.0_scaffold00123.7, evm_27.TU.AmTr_v1.0_scaffold00123.8, evm_27.TU.AmTr_v1.0_scaffold00124.19, evm_27.TU.AmTr_v1.0_scaffold00124.20, evm_27.TU.AmTr_v1.0_scaffold00124.21, evm_27.TU.AmTr_v1.0_scaffold00124.23, evm_27.TU.AmTr_v1.0_scaffold00124.24, evm_27.TU.AmTr_v1.0_scaffold00124.25, evm_27.TU.AmTr_v1.0_scaffold00124.26, evm_27.TU.AmTr_v1.0_scaffold00124.27, evm_27.TU.AmTr_v1.0_scaffold00124.3, evm_27.TU.AmTr_v1.0_scaffold00124.4, evm_27.TU.AmTr_v1.0_scaffold00124.5,
evm_27.TU.AmTr_v1.0_scaffold00124.8, evm_27.TU.AmTr_v1.0_scaffold00124.9, evm_27.TU.AmTr_v1.0_scaffold00125.10, evm_27.TU.AmTr_v1.0_scaffold00125.16, evm_27.TU.AmTr_v1.0_scaffold00125.18, evm_27.TU.AmTr_v1.0_scaffold00125.2, evm_27.TU.AmTr_v1.0_scaffold00125.29, evm_27.TU.AmTr_v1.0_scaffold00125.3, evm_27.TU.AmTr_v1.0_scaffold00125.31, evm_27.TU.AmTr_v1.0_scaffold00125.32, evm_27.TU.AmTr_v1.0_scaffold00125.4, evm_27.TU.AmTr_v1.0_scaffold00125.5, evm_27.TU.AmTr_v1.0_scaffold00125.8, evm_27.TU.AmTr_v1.0_scaffold00126.1, evm_27.TU.AmTr_v1.0_scaffold00126.10, evm_27.TU.AmTr_v1.0_scaffold00126.15, evm_27.TU.AmTr_v1.0_scaffold00126.18, evm_27.TU.AmTr_v1.0_scaffold00126.2, evm_27.TU.AmTr_v1.0_scaffold00126.20, evm_27.TU.AmTr_v1.0_scaffold00126.23, evm_27.TU.AmTr_v1.0_scaffold00126.29, evm_27.TU.AmTr_v1.0_scaffold00126.30, evm_27.TU.AmTr_v1.0_scaffold00126.31, evm_27.TU.AmTr_v1.0_scaffold00126.32, evm_27.TU.AmTr_v1.0_scaffold00126.36,
evm_27.TU.AmTr_v1.0_scaffold00126.41, evm_27.TU.AmTr_v1.0_scaffold00126.42, evm_27.TU.AmTr_v1.0_scaffold00126.43, evm_27.TU.AmTr_v1.0_scaffold00126.44, evm_27.TU.AmTr_v1.0_scaffold00126.45, evm_27.TU.AmTr_v1.0_scaffold00126.47, evm_27.TU.AmTr_v1.0_scaffold00126.49, evm_27.TU.AmTr_v1.0_scaffold00126.5, evm_27.TU.AmTr_v1.0_scaffold00126.52, evm_27.TU.AmTr_v1.0_scaffold00126.54, evm_27.TU.AmTr_v1.0_scaffold00126.56, evm_27.TU.AmTr_v1.0_scaffold00126.59, evm_27.TU.AmTr_v1.0_scaffold00126.63, evm_27.TU.AmTr_v1.0_scaffold00126.7, evm_27.TU.AmTr_v1.0_scaffold00126.8, evm_27.TU.AmTr_v1.0_scaffold00126.9, evm_27.TU.AmTr_v1.0_scaffold00127.1, evm_27.TU.AmTr_v1.0_scaffold00127.10, evm_27.TU.AmTr_v1.0_scaffold00127.11, evm_27.TU.AmTr_v1.0_scaffold00127.13, evm_27.TU.AmTr_v1.0_scaffold00127.17, evm_27.TU.AmTr_v1.0_scaffold00127.18, evm_27.TU.AmTr_v1.0_scaffold00127.21, evm_27.TU.AmTr_v1.0_scaffold00127.24, evm_27.TU.AmTr_v1.0_scaffold00127.25,
evm_27.TU.AmTr_v1.0_scaffold00127.29, evm_27.TU.AmTr_v1.0_scaffold00127.30, evm_27.TU.AmTr_v1.0_scaffold00127.31, evm_27.TU.AmTr_v1.0_scaffold00127.4, evm_27.TU.AmTr_v1.0_scaffold00127.8, evm_27.TU.AmTr_v1.0_scaffold00127.9, evm_27.TU.AmTr_v1.0_scaffold00128.11, evm_27.TU.AmTr_v1.0_scaffold00128.15, evm_27.TU.AmTr_v1.0_scaffold00128.18, evm_27.TU.AmTr_v1.0_scaffold00128.19, evm_27.TU.AmTr_v1.0_scaffold00128.20, evm_27.TU.AmTr_v1.0_scaffold00128.23, evm_27.TU.AmTr_v1.0_scaffold00128.24, evm_27.TU.AmTr_v1.0_scaffold00128.26, evm_27.TU.AmTr_v1.0_scaffold00128.28, evm_27.TU.AmTr_v1.0_scaffold00128.35, evm_27.TU.AmTr_v1.0_scaffold00128.36, evm_27.TU.AmTr_v1.0_scaffold00128.8, evm_27.TU.AmTr_v1.0_scaffold00128.9, evm_27.TU.AmTr_v1.0_scaffold00129.100, evm_27.TU.AmTr_v1.0_scaffold00129.102, evm_27.TU.AmTr_v1.0_scaffold00129.103, evm_27.TU.AmTr_v1.0_scaffold00129.13, evm_27.TU.AmTr_v1.0_scaffold00129.16, evm_27.TU.AmTr_v1.0_scaffold00129.2,
evm_27.TU.AmTr_v1.0_scaffold00129.20, evm_27.TU.AmTr_v1.0_scaffold00129.22, evm_27.TU.AmTr_v1.0_scaffold00129.28, evm_27.TU.AmTr_v1.0_scaffold00129.30, evm_27.TU.AmTr_v1.0_scaffold00129.31, evm_27.TU.AmTr_v1.0_scaffold00129.32, evm_27.TU.AmTr_v1.0_scaffold00129.37, evm_27.TU.AmTr_v1.0_scaffold00129.39, evm_27.TU.AmTr_v1.0_scaffold00129.4, evm_27.TU.AmTr_v1.0_scaffold00129.43, evm_27.TU.AmTr_v1.0_scaffold00129.46, evm_27.TU.AmTr_v1.0_scaffold00129.48, evm_27.TU.AmTr_v1.0_scaffold00129.52, evm_27.TU.AmTr_v1.0_scaffold00129.53, evm_27.TU.AmTr_v1.0_scaffold00129.58, evm_27.TU.AmTr_v1.0_scaffold00129.61, evm_27.TU.AmTr_v1.0_scaffold00129.63, evm_27.TU.AmTr_v1.0_scaffold00129.66, evm_27.TU.AmTr_v1.0_scaffold00129.67, evm_27.TU.AmTr_v1.0_scaffold00129.68, evm_27.TU.AmTr_v1.0_scaffold00129.70, evm_27.TU.AmTr_v1.0_scaffold00129.76, evm_27.TU.AmTr_v1.0_scaffold00129.8, evm_27.TU.AmTr_v1.0_scaffold00129.83, evm_27.TU.AmTr_v1.0_scaffold00129.84,
evm_27.TU.AmTr_v1.0_scaffold00129.85, evm_27.TU.AmTr_v1.0_scaffold00129.87, evm_27.TU.AmTr_v1.0_scaffold00129.89, evm_27.TU.AmTr_v1.0_scaffold00129.91, evm_27.TU.AmTr_v1.0_scaffold00129.93, evm_27.TU.AmTr_v1.0_scaffold00129.98, evm_27.TU.AmTr_v1.0_scaffold00130.1, evm_27.TU.AmTr_v1.0_scaffold00130.12, evm_27.TU.AmTr_v1.0_scaffold00130.14, evm_27.TU.AmTr_v1.0_scaffold00130.15, evm_27.TU.AmTr_v1.0_scaffold00130.17, evm_27.TU.AmTr_v1.0_scaffold00130.18, evm_27.TU.AmTr_v1.0_scaffold00130.19, evm_27.TU.AmTr_v1.0_scaffold00130.2, evm_27.TU.AmTr_v1.0_scaffold00130.20, evm_27.TU.AmTr_v1.0_scaffold00130.22, evm_27.TU.AmTr_v1.0_scaffold00130.23, evm_27.TU.AmTr_v1.0_scaffold00130.24, evm_27.TU.AmTr_v1.0_scaffold00130.25, evm_27.TU.AmTr_v1.0_scaffold00130.27, evm_27.TU.AmTr_v1.0_scaffold00130.3, evm_27.TU.AmTr_v1.0_scaffold00130.32, evm_27.TU.AmTr_v1.0_scaffold00130.33, evm_27.TU.AmTr_v1.0_scaffold00130.37, evm_27.TU.AmTr_v1.0_scaffold00130.38,
evm_27.TU.AmTr_v1.0_scaffold00130.39, evm_27.TU.AmTr_v1.0_scaffold00130.43, evm_27.TU.AmTr_v1.0_scaffold00130.47, evm_27.TU.AmTr_v1.0_scaffold00130.55, evm_27.TU.AmTr_v1.0_scaffold00130.56, evm_27.TU.AmTr_v1.0_scaffold00130.57, evm_27.TU.AmTr_v1.0_scaffold00130.58, evm_27.TU.AmTr_v1.0_scaffold00130.61, evm_27.TU.AmTr_v1.0_scaffold00130.65, evm_27.TU.AmTr_v1.0_scaffold00130.67, evm_27.TU.AmTr_v1.0_scaffold00130.7, evm_27.TU.AmTr_v1.0_scaffold00130.73, evm_27.TU.AmTr_v1.0_scaffold00131.10, evm_27.TU.AmTr_v1.0_scaffold00131.12, evm_27.TU.AmTr_v1.0_scaffold00131.15, evm_27.TU.AmTr_v1.0_scaffold00131.21, evm_27.TU.AmTr_v1.0_scaffold00131.24, evm_27.TU.AmTr_v1.0_scaffold00131.28, evm_27.TU.AmTr_v1.0_scaffold00131.29, evm_27.TU.AmTr_v1.0_scaffold00131.30, evm_27.TU.AmTr_v1.0_scaffold00131.31, evm_27.TU.AmTr_v1.0_scaffold00131.32, evm_27.TU.AmTr_v1.0_scaffold00131.33, evm_27.TU.AmTr_v1.0_scaffold00131.39, evm_27.TU.AmTr_v1.0_scaffold00131.40,
evm_27.TU.AmTr_v1.0_scaffold00131.45, evm_27.TU.AmTr_v1.0_scaffold00131.48, evm_27.TU.AmTr_v1.0_scaffold00131.56, evm_27.TU.AmTr_v1.0_scaffold00131.57, evm_27.TU.AmTr_v1.0_scaffold00131.61, evm_27.TU.AmTr_v1.0_scaffold00131.62, evm_27.TU.AmTr_v1.0_scaffold00131.63, evm_27.TU.AmTr_v1.0_scaffold00131.64, evm_27.TU.AmTr_v1.0_scaffold00131.65, evm_27.TU.AmTr_v1.0_scaffold00131.67, evm_27.TU.AmTr_v1.0_scaffold00131.68, evm_27.TU.AmTr_v1.0_scaffold00131.69, evm_27.TU.AmTr_v1.0_scaffold00131.73, evm_27.TU.AmTr_v1.0_scaffold00131.74, evm_27.TU.AmTr_v1.0_scaffold00131.75, evm_27.TU.AmTr_v1.0_scaffold00131.79, evm_27.TU.AmTr_v1.0_scaffold00131.80, evm_27.TU.AmTr_v1.0_scaffold00131.81, evm_27.TU.AmTr_v1.0_scaffold00131.85, evm_27.TU.AmTr_v1.0_scaffold00131.89, evm_27.TU.AmTr_v1.0_scaffold00131.90, evm_27.TU.AmTr_v1.0_scaffold00131.92, evm_27.TU.AmTr_v1.0_scaffold00132.1, evm_27.TU.AmTr_v1.0_scaffold00132.18, evm_27.TU.AmTr_v1.0_scaffold00132.2,
evm_27.TU.AmTr_v1.0_scaffold00132.21, evm_27.TU.AmTr_v1.0_scaffold00132.22, evm_27.TU.AmTr_v1.0_scaffold00132.23, evm_27.TU.AmTr_v1.0_scaffold00132.24, evm_27.TU.AmTr_v1.0_scaffold00132.25, evm_27.TU.AmTr_v1.0_scaffold00132.26, evm_27.TU.AmTr_v1.0_scaffold00132.31, evm_27.TU.AmTr_v1.0_scaffold00132.5, evm_27.TU.AmTr_v1.0_scaffold00133.10, evm_27.TU.AmTr_v1.0_scaffold00133.11, evm_27.TU.AmTr_v1.0_scaffold00133.15, evm_27.TU.AmTr_v1.0_scaffold00133.16, evm_27.TU.AmTr_v1.0_scaffold00133.17, evm_27.TU.AmTr_v1.0_scaffold00133.20, evm_27.TU.AmTr_v1.0_scaffold00133.21, evm_27.TU.AmTr_v1.0_scaffold00133.22, evm_27.TU.AmTr_v1.0_scaffold00133.27, evm_27.TU.AmTr_v1.0_scaffold00133.30, evm_27.TU.AmTr_v1.0_scaffold00133.31, evm_27.TU.AmTr_v1.0_scaffold00133.32, evm_27.TU.AmTr_v1.0_scaffold00133.33, evm_27.TU.AmTr_v1.0_scaffold00133.37, evm_27.TU.AmTr_v1.0_scaffold00133.44, evm_27.TU.AmTr_v1.0_scaffold00133.47, evm_27.TU.AmTr_v1.0_scaffold00133.48,
evm_27.TU.AmTr_v1.0_scaffold00133.49, evm_27.TU.AmTr_v1.0_scaffold00133.5, evm_27.TU.AmTr_v1.0_scaffold00133.51, evm_27.TU.AmTr_v1.0_scaffold00133.54, evm_27.TU.AmTr_v1.0_scaffold00133.56, evm_27.TU.AmTr_v1.0_scaffold00133.57, evm_27.TU.AmTr_v1.0_scaffold00133.59, evm_27.TU.AmTr_v1.0_scaffold00133.60, evm_27.TU.AmTr_v1.0_scaffold00133.61, evm_27.TU.AmTr_v1.0_scaffold00133.7, evm_27.TU.AmTr_v1.0_scaffold00133.9, evm_27.TU.AmTr_v1.0_scaffold00134.10, evm_27.TU.AmTr_v1.0_scaffold00134.13, evm_27.TU.AmTr_v1.0_scaffold00134.14, evm_27.TU.AmTr_v1.0_scaffold00134.15, evm_27.TU.AmTr_v1.0_scaffold00134.19, evm_27.TU.AmTr_v1.0_scaffold00134.21, evm_27.TU.AmTr_v1.0_scaffold00134.23, evm_27.TU.AmTr_v1.0_scaffold00134.29, evm_27.TU.AmTr_v1.0_scaffold00134.3, evm_27.TU.AmTr_v1.0_scaffold00134.32, evm_27.TU.AmTr_v1.0_scaffold00134.34, evm_27.TU.AmTr_v1.0_scaffold00134.37, evm_27.TU.AmTr_v1.0_scaffold00134.39, evm_27.TU.AmTr_v1.0_scaffold00135.10,
evm_27.TU.AmTr_v1.0_scaffold00135.14, evm_27.TU.AmTr_v1.0_scaffold00135.2, evm_27.TU.AmTr_v1.0_scaffold00135.21, evm_27.TU.AmTr_v1.0_scaffold00135.22, evm_27.TU.AmTr_v1.0_scaffold00135.23, evm_27.TU.AmTr_v1.0_scaffold00135.27, evm_27.TU.AmTr_v1.0_scaffold00135.29, evm_27.TU.AmTr_v1.0_scaffold00135.3, evm_27.TU.AmTr_v1.0_scaffold00135.30, evm_27.TU.AmTr_v1.0_scaffold00135.33, evm_27.TU.AmTr_v1.0_scaffold00135.38, evm_27.TU.AmTr_v1.0_scaffold00135.39, evm_27.TU.AmTr_v1.0_scaffold00135.4, evm_27.TU.AmTr_v1.0_scaffold00135.40, evm_27.TU.AmTr_v1.0_scaffold00135.41, evm_27.TU.AmTr_v1.0_scaffold00135.43, evm_27.TU.AmTr_v1.0_scaffold00135.45, evm_27.TU.AmTr_v1.0_scaffold00135.47, evm_27.TU.AmTr_v1.0_scaffold00135.55, evm_27.TU.AmTr_v1.0_scaffold00135.57, evm_27.TU.AmTr_v1.0_scaffold00135.62, evm_27.TU.AmTr_v1.0_scaffold00135.63, evm_27.TU.AmTr_v1.0_scaffold00135.64, evm_27.TU.AmTr_v1.0_scaffold00135.65, evm_27.TU.AmTr_v1.0_scaffold00135.7,
evm_27.TU.AmTr_v1.0_scaffold00135.8, evm_27.TU.AmTr_v1.0_scaffold00135.9, evm_27.TU.AmTr_v1.0_scaffold00136.1, evm_27.TU.AmTr_v1.0_scaffold00136.12, evm_27.TU.AmTr_v1.0_scaffold00136.13, evm_27.TU.AmTr_v1.0_scaffold00136.14, evm_27.TU.AmTr_v1.0_scaffold00136.16, evm_27.TU.AmTr_v1.0_scaffold00136.19, evm_27.TU.AmTr_v1.0_scaffold00136.2, evm_27.TU.AmTr_v1.0_scaffold00136.21, evm_27.TU.AmTr_v1.0_scaffold00136.22, evm_27.TU.AmTr_v1.0_scaffold00136.23, evm_27.TU.AmTr_v1.0_scaffold00136.25, evm_27.TU.AmTr_v1.0_scaffold00136.27, evm_27.TU.AmTr_v1.0_scaffold00136.32, evm_27.TU.AmTr_v1.0_scaffold00136.33, evm_27.TU.AmTr_v1.0_scaffold00136.36, evm_27.TU.AmTr_v1.0_scaffold00136.37, evm_27.TU.AmTr_v1.0_scaffold00136.39, evm_27.TU.AmTr_v1.0_scaffold00136.4, evm_27.TU.AmTr_v1.0_scaffold00136.40, evm_27.TU.AmTr_v1.0_scaffold00136.48, evm_27.TU.AmTr_v1.0_scaffold00136.5, evm_27.TU.AmTr_v1.0_scaffold00136.50, evm_27.TU.AmTr_v1.0_scaffold00136.56,
evm_27.TU.AmTr_v1.0_scaffold00136.58, evm_27.TU.AmTr_v1.0_scaffold00136.59, evm_27.TU.AmTr_v1.0_scaffold00136.6, evm_27.TU.AmTr_v1.0_scaffold00136.60, evm_27.TU.AmTr_v1.0_scaffold00136.61, evm_27.TU.AmTr_v1.0_scaffold00136.62, evm_27.TU.AmTr_v1.0_scaffold00136.8, evm_27.TU.AmTr_v1.0_scaffold00136.9, evm_27.TU.AmTr_v1.0_scaffold00137.10, evm_27.TU.AmTr_v1.0_scaffold00137.12, evm_27.TU.AmTr_v1.0_scaffold00137.13, evm_27.TU.AmTr_v1.0_scaffold00137.14, evm_27.TU.AmTr_v1.0_scaffold00137.15, evm_27.TU.AmTr_v1.0_scaffold00137.18, evm_27.TU.AmTr_v1.0_scaffold00137.20, evm_27.TU.AmTr_v1.0_scaffold00137.21, evm_27.TU.AmTr_v1.0_scaffold00137.23, evm_27.TU.AmTr_v1.0_scaffold00137.24, evm_27.TU.AmTr_v1.0_scaffold00137.35, evm_27.TU.AmTr_v1.0_scaffold00137.36, evm_27.TU.AmTr_v1.0_scaffold00137.38, evm_27.TU.AmTr_v1.0_scaffold00137.41, evm_27.TU.AmTr_v1.0_scaffold00137.45, evm_27.TU.AmTr_v1.0_scaffold00137.46, evm_27.TU.AmTr_v1.0_scaffold00137.53
